L-isoleucine biosynthesis in Chryseobacterium piperi

Class: Amino-acid biosynthesis. Proteins placed by automatic annotation (unreviewed entries).

Sub-pathway: 2-oxobutanoate from L-threonine
Step 1 of 1: threonine ammonia-lyase (EC 4.3.1.19). Genes: ilvA (IQ37_06605, A0A086BJW0)
  L-threonine = 2-oxobutanoate + NH4(+) [RHEA:22108]

Sub-pathway: L-isoleucine from 2-oxobutanoate
Step 1 of 4: acetolactate synthase (EC 2.2.1.6). Genes: IQ37_06615 (A0A086BJW2), IQ37_06620 (A0A086BJW3)
  2 pyruvate + H(+) = (2S)-2-acetolactate + CO2 [RHEA:25249]
Step 3 of 4: dihydroxy-acid dehydratase (EC 4.2.1.9). Genes: ilvD (IQ37_06625, A0A086BJW4)
  (2R,3R)-2,3-dihydroxy-3-methylpentanoate = (S)-3-methyl-2-oxopentanoate + H2O [RHEA:27694]
  (2R)-2,3-dihydroxy-3-methylbutanoate = 3-methyl-2-oxobutanoate + H2O [RHEA:24809]
Step 4 of 4: branched-chain-amino-acid transaminase (EC 2.6.1.42). Genes: ilvE (IQ37_06630, A0A086BJW5)
  L-leucine + 2-oxoglutarate = 4-methyl-2-oxopentanoate + L-glutamate [RHEA:18321]
  L-valine + 2-oxoglutarate = 3-methyl-2-oxobutanoate + L-glutamate [RHEA:24813]
  L-isoleucine + 2-oxoglutarate = (S)-3-methyl-2-oxopentanoate + L-glutamate [RHEA:24801]
Step 4 of 4: branched-chain-amino-acid transaminase (EC 2.6.1.42). Genes: IQ37_17710 (A0A086AJ29)
  L-isoleucine + 2-oxoglutarate = (S)-3-methyl-2-oxopentanoate + L-glutamate [RHEA:24801]
  L-leucine + 2-oxoglutarate = 4-methyl-2-oxopentanoate + L-glutamate [RHEA:18321]
  L-valine + 2-oxoglutarate = 3-methyl-2-oxobutanoate + L-glutamate [RHEA:24813]

Not placed at a step:
Other members. Genes: IQ37_06610 (A0A086BJW1)
